Organism: Arabidopsis thaliana
Source: MapMan bin assignment (MapMan store resource 532)

Genes assigned to this bin (2):
- GAPC2 (glyceraldehyde-3-phosphate dehydrogenase C2)
- GAPC1 (glyceraldehyde-3-phosphate dehydrogenase C subunit 1)

MapMan bin: Cellular respiration > glycolysis > cytosolic glycolysis > glyceraldehyde 3-phosphate dehydrogenase activities > NAD-dependent glyceraldehyde 3-phosphate dehydrogenase
Identifier: 2.1.1.4.1
Parent bin: Cellular respiration > glycolysis > cytosolic glycolysis > glyceraldehyde 3-phosphate dehydrogenase activities
